3-deoxy-D-manno-octulosonate biosynthesis in Novosphingobium umbonatum

Class: Carbohydrate biosynthesis. Proteins placed by automatic annotation (unreviewed entries).

Sub-pathway: 3-deoxy-D-manno-octulosonate from D-ribulose 5-phosphate
Step 2 of 3: 3-deoxy-8-phosphooctulonate synthase (EC 2.5.1.55). Genes: EOE18_16730 (A0A3S2UP44)
  D-arabinose 5-phosphate + phosphoenolpyruvate + H2O = 3-deoxy-alpha-D-manno-2-octulosonate-8-phosphate + phosphate [RHEA:14053]
